PK19420.1 targets
Cannabis sativa, PlantRegMap

Method: promoter scan with the factor's binding motif, no further support

Genes with the motif in their promoter (2095):
PK25511.1, PK24438.1, PK18185.1, PK14137.1_2, PK09193.1, PK03987.2, PK22030.1_7, PK20719.1_2, PK04592.1, PK05003.3_2, PK14023.1, PK29351.1, PK15545.1, PK21972.1_2, PK10024.1_6, PK26135.1_2, PK08783.2, PK03655.3_2, PK23379.1, PK26189.1, PK05876.2, PK13761.1_3, PK09908.1, PK16043.1, PK04687.1,
PK06752.3_2, PK01297.2_2, PK18915.3_13, PK28867.1, PK00254.1_2, PK17978.1_2, PK04469.1, PK29586.1, PK05022.2, PK22347.1, PK06961.1_2, PK17428.1, PK26796.1_2, PK22185.1_2, PK23436.1_3, PK12581.1, PK19650.1, PK27486.1_2, PK09478.1, PK12500.1_2, PK19015.1_2, PK05063.1, PK14283.2_3, PK25352.1, PK21799.1_2,
PK15928.2, PK07157.1_2, PK20034.1, PK05094.3_5, PK02337.1_2, PK03156.1, PK12001.1_3, PK03122.1_2, PK10040.1_4, PK14283.1_3, PK02710.2_4, PK05533.1_2, PK20091.1, PK00382.2, PK24046.1, PK19669.1, PK06799.1, PK04704.1_2, PK07071.1_2, PK07832.1_2, PK20802.1_2, PK02999.1_2, PK07492.1, PK22736.2_2, PK11529.1,
PK11158.1, PK03543.2, PK17825.1, PK23513.1_3, PK16261.1, PK02576.1, PK17496.1, PK12172.1_3, PK17310.1, PK24357.1, PK16772.14_5, PK20526.1_2, PK23498.1, PK03602.1, PK05871.1_3, PK01023.3_6, PK17748.3_3, PK04281.1, PK23443.1_3, PK08705.1, PK07437.1_2, PK10797.1_3, PK14406.1, PK18269.1, PK04024.2,
PK05939.5, PK00918.1_5, PK22296.1_4, PK18354.1_3, PK14647.1, PK11781.1_2, PK00254.1, PK10602.1_2, PK11303.1, PK23194.1_3, PK15302.1_2, PK20717.5_7, PK04112.3_2, PK13653.2_3, PK00632.2, PK19736.1_2, PK26975.1, PK06277.1, PK03020.1, PK05871.1, PK05897.1, PK10877.2_2, PK01781.2, PK05097.1, PK18872.2,
PK00498.1_2, PK13838.1_3, PK25092.1, PK02490.1, PK00267.1_4, PK00616.1_3, PK01023.9_3, PK29822.1, PK06098.1, PK26081.1, PK00340.1, PK02042.1_3, PK16836.1_4, PK20014.1_2, PK21123.3, PK25895.1, PK29559.1_2, PK00439.1, PK02040.2, PK07767.2_2, PK06520.1_2, PK11016.1_2, PK11245.1, PK15013.1, PK02848.2,
PK20964.1, PK13588.1, PK05944.1, PK05612.3, PK11992.1_3, PK04384.3_2, PK19708.1, PK02234.1_2, PK06566.1_2, PK15297.1, PK06111.2_2, PK15823.1_2, PK03758.2, PK21397.1_3, PK00592.1_3, PK20680.1_4, PK07014.2_2, PK16501.1, PK12132.20, PK04918.1_4, PK11341.1, PK09260.1_4, PK05003.1_3, PK27839.1, PK06968.1_4,
PK02202.4, PK05158.4_2, PK06523.3, PK08992.1, PK10149.1, PK17260.1_3, PK12606.2_2, PK06692.5_3, PK27327.1_2, PK10435.1_3, PK03239.2_4, PK06229.1, PK00872.1_3, PK27992.1, PK05652.3_2, PK23127.1_2, PK06520.1, PK25108.2_2, PK04317.1, PK12606.1_3, PK02956.1, PK02234.2_2, PK16886.1_3, PK13414.1_5, PK14758.1,
PK00366.1_4, PK03944.3, PK01188.1_2, PK20494.1_2, PK21597.1_2, PK04042.6, PK02098.1, PK14273.1, PK15504.1, PK16169.3_3, PK11121.1, PK21340.1, PK08478.1, PK00527.1, PK02671.1, PK18354.1_2, PK08475.1_2, PK10167.1_3, PK03862.1_4, PK02671.1_2, PK08031.1_3, PK06131.1_2, PK14283.2_5, PK10767.1_4, PK09121.2,
PK17892.2_2, PK00207.1_2, PK18549.2, PK04702.1_14, PK28479.1, PK02843.1, PK04844.4, PK01065.2, PK15996.6_2, PK21698.1_5, PK15078.1_4, PK08860.1, PK11496.2, PK20046.1_2, PK25626.1_2, PK00012.2_2, PK00040.1, PK29156.1, PK03227.1, PK09321.1, PK17314.1_2, PK05129.1, PK17570.1, PK09648.1, PK04518.3_2,
PK29039.1, PK16250.2_46, PK21697.1, PK10935.1_3, PK09974.1_2, PK09211.1_2, PK28479.1_2, PK18054.1, PK00547.1_2, PK24616.1_2, PK01915.1_3, PK23414.1, PK15261.1_2, PK09004.1, PK04568.1_5, PK04551.2, PK15076.1_6, PK13165.1_4, PK10654.3_2, PK13313.1_5, PK12528.1_2, PK16121.1_2, PK11447.1, PK17062.2, PK18697.1,
PK11831.2, PK15120.1_4, PK21187.1, PK09876.1, PK26784.1, PK15821.1_2, PK21601.1, PK20793.1, PK04941.1, PK05266.1, PK18016.1_3, PK20494.1, PK06523.1, PK09952.2_2, PK17331.1, PK16173.1, PK28791.1_2, PK13848.1_3, PK11958.1, PK15821.1_3, PK16800.1, PK16836.1_2, PK14911.1_4, PK08210.1_3, PK24633.1_3,
PK08681.3, PK28787.1_3, PK18090.1_2, PK16213.2, PK08775.1_2, PK11709.1_3, PK28142.1_3, PK04336.3_2, PK04103.1_2, PK02601.1, PK29157.1_3, PK23634.1, PK14692.1_2, PK00918.1_3, PK11018.1_46, PK15077.1, PK19466.2_4, PK27607.1, PK05871.1_4, PK00189.1_2, PK07559.1, PK10465.1, PK07071.1, PK02503.1, PK22834.1,
PK07725.1_2, PK18754.1, PK10145.3, PK05679.1_2, PK19911.1_3, PK10482.1, PK13948.1_2, PK14283.1_5, PK09306.1_2, PK08962.2_2, PK10122.1, PK16299.1_262, PK04899.2_2, PK21591.1_5, PK13728.1, PK15472.1, PK05542.1_3, PK09479.2, PK02987.4_26, PK29199.1, PK03108.2_3, PK17888.2, PK16713.2_2, PK00394.1, PK04850.1,
PK16266.1_2, PK10466.1, PK17888.2_2, PK05944.1_2, PK21226.1, PK13679.1, PK01556.1_14, PK05120.1, PK13949.1_3, PK03873.1, PK05362.1_6, PK12912.7, PK15667.1, PK29116.1, PK11960.1, PK25255.1, PK04844.6, PK09592.1, PK26948.1, PK11902.2_2, PK11274.1_3, PK24691.1_2, PK19260.1, PK07664.1_2, PK10953.2_2,
PK00547.2, PK05366.2, PK28670.1, PK25983.1, PK13728.1_2, PK03943.1_2, PK19837.1, PK11902.1_2, PK20665.1, PK08472.1_4, PK15966.1_2, PK08770.3, PK21657.2_5, PK12500.1, PK06703.1_2, PK10287.2_2, PK04153.2_2, PK01074.2, PK07660.4, PK05538.7, PK13747.1, PK06536.1_2, PK16275.1, PK15680.2, PK21302.3,
PK01028.23_2, PK06310.2_2, PK13490.2_2, PK00394.2, PK22973.1_2, PK07746.1_2, PK06961.1, PK02980.1_2, PK05022.1, PK23862.1_2, PK01665.4, PK05533.2_2, PK22690.1_2, PK25971.1_4, PK05871.1_8, PK29719.1_2, PK06853.1_2, PK06086.2, PK18780.1_2, PK19546.1_3, PK10724.1, PK20112.1, PK26356.1, PK06536.1_11, PK02987.4_276,
PK14011.5, PK23379.1_2, PK08006.2_2, PK18549.2_9, PK14581.2_2, PK17611.1, PK00756.1, PK06988.2, PK02337.1, PK03601.1, PK12393.1_4, PK20292.1, PK25686.3, PK07216.2, PK01468.1_6, PK06536.1_9, PK28418.1_8, PK28919.1_2, PK09522.1, PK11262.2, PK00293.2, PK24616.1_3, PK10899.1, PK20014.1_3, PK12606.2_3,
PK26356.1_2, PK23443.1_2, PK04533.1_3, PK10198.4_3, PK13638.1_2, PK28686.1, PK17607.1_3, PK18754.1_2, PK12528.1_3, PK04042.2, PK11496.1, PK07210.4, PK13584.1_2, PK25167.1_2, PK00173.19_2, PK14396.2_2, PK23362.1_2, PK04513.2_4, PK11308.1, PK28006.1, PK20070.1, PK03609.1, PK03944.1_4, PK06424.1, PK13165.2_2,
PK06514.3_2, PK18131.1_2, PK24772.1, PK00427.1_2, PK18451.2, PK04838.1_2, PK13848.1_2, PK18090.1, PK22956.1, PK29598.1_4, PK21704.1, PK14870.1, PK08475.1, PK00872.2_3, PK19991.1, PK20128.1_7, PK04611.1, PK00275.4, PK02091.1_3, PK06387.1_4, PK05103.3, PK10435.1_2, PK08770.3_2, PK22030.1_6, PK28259.1_3,
PK15189.1, PK18933.1_2, PK26986.1_2, PK01896.1_2, PK16727.2_3, PK12303.2_2, PK24810.1_3, PK16169.2_2, PK11446.1_5, PK26038.1, PK10074.4, PK12083.1, PK00388.1, PK09974.2_2, PK22424.1_4, PK16299.1_119, PK04141.1, PK12425.1, PK22254.1, PK17766.1, PK16611.1, PK13918.1, PK09942.1_3, PK20680.1_2, PK26765.1_2,
PK21573.1, PK10654.2, PK09970.1, PK08910.1_3, PK01806.2, PK17182.1_2, PK24881.1, PK04713.1_2, PK19755.1, PK08860.2, PK18740.1, PK10400.1, PK26110.1, PK24107.1, PK04997.1_2, PK27564.1, PK09057.1_2, PK01028.23, PK01708.3, PK04658.1_5, PK09080.1_2, PK04374.3, PK20688.1_2, PK05917.1, PK08044.2_2,
PK28617.1_2, PK13143.1_2, PK02200.1, PK01906.2_5, PK00062.1, PK07902.1, PK14449.2, PK13378.2, PK25324.1, PK11584.1, PK03917.2, PK04405.1, PK03067.1, PK07492.2, PK11829.1_17, PK28349.1_3, PK08041.1, PK28125.1_3, PK23586.1, PK19684.1, PK02487.1, PK01208.1_3, PK23791.1, PK10935.4_5, PK24229.1,
PK23116.1, PK10767.1_3, PK16378.1_2, PK01023.3_5, PK15270.1_2, PK02677.1_87, PK27070.1_126, PK02984.1, PK27256.1_4, PK00872.1_2, PK10932.1, PK24254.2_2, PK08590.1_2, PK29314.1, PK06145.1, PK11938.1, PK18781.1_2, PK26246.1, PK00616.1_4, PK08982.1_2, PK18739.2_2, PK18645.1, PK08169.1, PK17542.1_4, PK15207.1_3,
PK14548.1_34, PK17978.1, PK04090.2_2, PK13634.2, PK09653.3, PK07571.1, PK14350.1_2, PK00752.1, PK06773.1_2, PK10767.1_5, PK14396.2, PK24536.1, PK22447.2, PK19708.3_2, PK04929.3, PK01955.1, PK06692.5, PK07776.1_2, PK07003.1_2, PK28443.1, PK22690.1, PK24767.1, PK26889.1, PK23333.1, PK01507.2,
PK21397.1_2, PK26578.1_6, PK29660.1_2, PK04704.1, PK18549.2_6, PK02040.2_2, PK28867.1_2, PK21397.1, PK18456.2, PK03108.2, PK18659.1_2, PK23859.1, PK03722.2, PK18734.1_2, PK04619.1_2, PK11819.1, PK11843.3_2, PK13165.1_3, PK19229.1_4, PK04855.2_2, PK14556.1_3, PK17905.1_2, PK22659.1, PK19722.2, PK20408.1_4,
PK05158.4, PK17446.1, PK13232.1_2, PK05542.1, PK14525.1, PK03795.1, PK15524.1_2, PK06004.1, PK01228.2, PK06224.1, PK04612.1_3, PK23162.1_2, PK00991.3, PK06536.1_6, PK06693.1_4, PK04701.1, PK19992.1_3, PK27631.1_2, PK05003.4, PK22919.1, PK06768.1, PK16237.2, PK20288.1_2, PK20375.1_2, PK17888.1_2,
PK16930.1, PK06536.1_15, PK19457.1_2, PK23243.1, PK18996.1, PK23443.1, PK09055.1, PK06605.1, PK09276.1, PK24637.2, PK09080.1_3, PK09393.1, PK02694.1, PK29168.1_4, PK23200.1, PK02987.4_296, PK15039.1_2, PK21976.1_5, PK04619.2, PK03154.1, PK23513.1, PK20971.1_2, PK26135.1, PK09427.1_3, PK01095.1,
PK19859.2_3, PK05533.6, PK14692.1_3, PK00813.1, PK19047.1_2, PK10149.1_2, PK09057.1_4, PK14537.1, PK14188.1, PK21750.1_4, PK16282.1, PK15547.2, PK11287.2_2, PK20504.1, PK00012.2_3, PK10311.1_2, PK29451.1, PK27961.1, PK15003.1, PK25108.1_3, PK24197.1_3, PK28244.1, PK01917.1_2, PK02234.1_4, PK06520.1_3,
PK12825.1, PK12083.1_5, PK20923.2_2, PK18258.1, PK11664.1_3, PK24068.1_2, PK12960.2, PK10565.2, PK28823.1, PK25151.1, PK28917.1, PK23812.1, PK11468.2, PK02506.1_3, PK16851.1, PK21591.1, PK10775.3_3, PK24734.1_3, PK06514.3_3, PK02611.4_2, PK14824.1_3, PK00309.1, PK24810.1, PK14011.2, PK03609.2,
PK07592.2_4, PK08246.3, PK26369.1_3, PK17854.1, PK18468.1_3, PK26889.1_2, PK01322.1, PK05533.1, PK15908.1_3, PK05356.1, PK10083.2_2, PK15499.1, PK05171.1_2, PK26210.1, PK19609.1, PK02564.1, PK10948.1_3, PK25817.1_2, PK25765.1, PK01028.11, PK23256.1, PK10620.19_2, PK07664.1, PK07143.1, PK05121.2,
PK04374.1_2, PK15492.2, PK20046.1, PK01074.1_2, PK01208.3_4, PK22384.1, PK18277.1, PK05103.4, PK10279.1, PK08910.1_2, PK14326.1, PK16378.5_2, PK08095.2_2, PK18286.1_2, PK00462.2, PK00285.1_2, PK03564.1, PK26765.2_2, PK05417.2_2, PK18549.2_7, PK26537.1, PK19072.1_2, PK17561.2, PK25806.1, PK25941.1,
PK20290.1_2, PK08083.1_3, PK22004.1, PK06344.2, PK01923.1_2, PK18645.1_2, PK02377.1, PK01023.14_78, PK03239.3_3, PK06086.2_2, PK20185.1_2, PK21315.1, PK13196.1_3, PK16530.1, PK06605.1_2, PK07010.1_2, PK08972.1, PK19093.1, PK11902.1_6, PK27482.1, PK03905.1, PK27730.1, PK10603.1_4, PK27256.1_3, PK13653.2_4,
PK00096.1_2, PK05120.1_2, PK13490.1_3, PK07625.1, PK01262.2_3, PK11667.1_2, PK25941.1_2, PK01598.2, PK10540.1, PK05079.1, PK15997.1, PK06131.1_4, PK02143.1, PK16187.2, PK09653.5_2, PK04437.1_14, PK11940.1, PK11279.1, PK06523.1_3, PK09374.1, PK29216.1, PK10651.1, PK01815.1, PK12026.1_2, PK22310.1,
PK14273.1_2, PK25299.1_2, PK16169.3, PK08354.1, PK15472.1_2, PK22271.1_3, PK08088.1, PK10720.1_3, PK22688.1_2, PK12255.3_3, PK19205.1, PK17026.3_2, PK15545.1_2, PK19663.1, PK04341.1_3, PK12680.1_2, PK09501.1_2, PK12257.2, PK01531.1_4, PK10654.3, PK07774.1, PK12334.1_2, PK13275.1, PK15558.1, PK20504.2,
PK02999.1_3, PK24872.1, PK00392.1_9, PK04256.1_2, PK20552.1, PK10748.2, PK05750.1_2, PK13471.1_3, PK05022.2_2, PK23319.1, PK05114.2_2, PK29298.1, PK00867.1, PK01817.1, PK09822.1_3, PK11468.2_2, PK27070.1_405, PK10000.1_2, PK08167.1, PK01970.3_11, PK27671.1_2, PK29857.1_2, PK03360.1_5, PK05916.1, PK03344.1,
PK27483.1_2, PK20185.1_3, PK01095.1_2, PK04734.2, PK01087.3, PK10109.1, PK11857.2, PK03239.3_4, PK04964.2_2, PK11017.1, PK05690.1, PK01023.4_12, PK24810.1_4, PK00665.2, PK06131.1_3, PK01959.1_3, PK05003.3, PK06136.1_2, PK16020.2, PK01250.1, PK06783.1_3, PK04153.2, PK00041.1, PK00857.2_3, PK02358.1,
PK06752.3_3, PK00216.2, PK07398.1_2, PK08136.1, PK12173.1_2, PK28660.1, PK23913.1_2, PK19590.1_3, PK05171.1_3, PK01656.2_3, PK13009.1, PK04821.1, PK03931.2, PK00872.2_2, PK08962.2, PK20799.1, PK08006.1_3, PK09952.2_3, PK13697.1, PK16398.1_2, PK06295.1, PK06143.1_2, PK18809.1_2, PK04112.1_2, PK24779.1_2,
PK04955.2_2, PK22014.2, PK15798.1, PK16727.1_2, PK18964.1, PK18354.1, PK23286.2_2, PK00173.18, PK01074.1, PK07571.1_3, PK09648.1_2, PK23362.1, PK00657.1, PK05586.2_3, PK14647.1_2, PK03917.2_2, PK22448.1_3, PK00377.1_2, PK21163.1_2, PK22960.1_28, PK06645.1, PK02204.1_2, PK09655.1_2, PK11965.1_3, PK11087.2,
PK10767.1_6, PK15976.1, PK00803.1, PK14582.1, PK17089.2, PK21750.1_2, PK13761.1_4, PK07121.1, PK23168.1, PK16124.1, PK03058.1_10, PK14581.1_2, PK12301.1_5, PK00830.1, PK00499.1, PK00364.1_3, PK14029.1_4, PK00275.1_2, PK09139.1, PK19501.2_2, PK01708.3_2, PK05516.1_2, PK16665.1, PK26910.1_4, PK17599.1_2,
PK00810.1, PK05652.2, PK06048.2, PK01023.14_154, PK12513.1, PK05074.1, PK19173.3_69, PK06106.2, PK05134.2, PK17872.1_4, PK01502.2_2, PK26792.1_4, PK02965.1, PK01208.2_3, PK02234.2_3, PK06988.1, PK18056.1_2, PK22989.1, PK22040.1, PK11554.1, PK06679.1, PK14462.1, PK06734.1, PK11130.2, PK08595.1_3,
PK24069.1_2, PK27663.1_2, PK06271.1, PK04955.1_3, PK02825.1_2, PK25240.1_4, PK03992.1, PK22046.1, PK13637.1_3, PK16800.1_2, PK08768.1, PK08456.1_2, PK01915.1, PK25626.1, PK10314.1, PK19341.1_2, PK08245.1_2, PK15114.2_2, PK26169.1_2, PK06019.1_2, PK10017.1, PK14797.2, PK20550.1, PK27599.1, PK10024.1_5,
PK19647.2, PK03609.3_4, PK00189.1_3, PK02980.2_3, PK04721.1_3, PK08270.3, PK01023.2_7, PK05038.1, PK25337.1_4, PK17021.1_5, PK27345.1, PK20971.1_3, PK25337.1_3, PK27697.1, PK13634.2_2, PK14449.1, PK09653.5, PK14023.1_2, PK20617.1_4, PK28418.1_28, PK02315.1_2, PK05533.6_2, PK22702.1, PK10712.6_4, PK14111.1_2,
PK08775.1, PK06243.1, PK26499.1_2, PK10795.3_2, PK10526.1, PK05003.4_2, PK00189.2, PK11902.2_5, PK16090.1_2, PK17561.2_2, PK04592.2, PK12875.2, PK04350.1, PK02530.2, PK27192.1, PK13952.1_4, PK11709.1_2, PK23812.1_2, PK16650.1_4, PK23498.1_3, PK17089.1, PK10782.1, PK14283.2_4, PK15448.1, PK07767.1_3,
PK02987.2_230, PK03655.3, PK11147.1_3, PK04658.1_4, PK09514.1_3, PK06600.1, PK28791.1, PK20526.1_3, PK03859.1_3, PK23088.1, PK22677.1, PK06229.1_2, PK01255.1_2, PK09156.1, PK25892.1_3, PK05577.2, PK28919.1, PK19378.1, PK06380.1, PK20673.1_2, PK02531.1, PK01556.1_5, PK14240.1, PK24404.1_2, PK00456.1,
PK21274.1_3, PK21300.1_4, PK10953.1_3, PK27656.2_2, PK24779.1, PK04804.1, PK02677.2_14, PK16858.1, PK20717.4_4, PK17726.1, PK16572.1_2, PK02987.4_273, PK24221.1, PK03360.1_6, PK21882.1, PK14627.1, PK25511.1_2, PK22404.1_2, PK07242.2, PK04619.2_2, PK11285.1_3, PK26338.4, PK20195.2, PK11667.1_3, PK04153.3,
PK17748.3_4, PK12862.1_2, PK16299.1_272, PK18938.1, PK08645.1_2, PK04769.1, PK15908.1_2, PK05444.2, PK06530.1, PK03943.2_2, PK21542.2, PK11232.1, PK01487.1_625, PK04009.1, PK23753.1, PK08210.1_2, PK16886.2, PK04861.2_4, PK28043.1, PK23838.1, PK21834.1, PK27925.1_3, PK15991.1, PK25069.1_2, PK19620.1,
PK23462.1, PK20408.1, PK16250.3_10, PK28689.1, PK17431.1, PK15896.1_2, PK00260.1_26, PK05885.1_2, PK17736.1_2, PK16911.1, PK08050.1, PK14894.1, PK07915.1_2, PK17695.1, PK11357.1_5, PK14117.1_2, PK14173.1, PK05871.1_7, PK07286.2, PK24197.1, PK00534.1, PK17314.2_2, PK02134.1, PK01468.1_4, PK11090.1_2,
PK23805.1_2, PK27066.1, PK06243.1_3, PK00091.5, PK14824.1_2, PK19618.1, PK11357.1_2, PK27327.1, PK19072.2_2, PK15360.1_2, PK18549.2_12, PK10672.1_2, PK13696.1_3, PK04708.1_2, PK04384.1_2, PK05285.1, PK06111.2, PK11285.1_2, PK14777.1_3, PK05394.2, PK22366.1_5, PK01516.2, PK23227.1_2, PK05255.1, PK12688.1_2,
PK13446.1_4, PK02461.1_2, PK24637.1, PK05204.1, PK16299.1_232, PK18424.3_8, PK20290.1, PK10656.2, PK18532.1, PK03568.1_4, PK10287.1_2, PK27692.1, PK26791.1_2, PK20547.1, PK07036.2_2, PK08228.1_2, PK25042.1_2, PK24920.1_3, PK24899.1_2, PK07943.1_3, PK02694.1_3, PK10877.1, PK17825.2, PK00285.2, PK25240.1_5,
PK06262.1, PK12733.1, PK13607.2_2, PK03944.3_2, PK19343.1_2, PK10656.2_2, PK20706.1, PK10620.7, PK29384.1_2, PK00053.1_2, PK00651.1, PK00275.2, PK13365.1, PK14797.1, PK06536.1_20, PK13629.4, PK27256.1_2, PK03167.1_4, PK04899.1_3, PK03012.1_2, PK07832.2, PK17369.1_40, PK27405.1, PK08032.1_2, PK29344.1_2,
PK10083.1_2, PK00991.2, PK23015.1_2, PK24768.1_5, PK02367.1_2, PK10505.1_2, PK24671.1, PK02377.1_2, PK03239.1_4, PK12264.5, PK10919.1_3, PK14589.1_3, PK16398.1, PK28926.1, PK23954.1_2, PK19806.1, PK03055.1, PK01023.2_6, PK05876.2_2, PK07149.1, PK26247.1_3, PK27656.2, PK08796.1_2, PK20322.1, PK15228.2,
PK06019.1, PK19624.1, PK13364.1_2, PK07950.4, PK02126.1_2, PK13077.1, PK25379.1, PK03536.2, PK18532.1_2, PK04241.3, PK26856.1, PK25785.1, PK12528.1, PK29403.1, PK25151.1_2, PK26184.1, PK13608.1_2, PK11526.2_2, PK12606.1_2, PK15078.1_3, PK22384.1_2, PK17026.2_5, PK25475.1, PK12825.1_2, PK06614.4_179,
PK21163.1_3, PK01823.1_2, PK03893.2, PK05871.1_6, PK23164.1_3, PK11285.2, PK01556.1_18, PK08472.1_2, PK00394.1_2, PK14675.1, PK12365.1, PK03012.1, PK06521.2, PK25282.1, PK17220.1, PK16708.3_2, PK28689.1_2, PK11087.1, PK27070.1_481, PK20765.1, PK12662.1_3, PK11261.2_9, PK03239.2_3, PK23954.1, PK10685.2_2,
PK04115.1, PK02598.1_2, PK14111.1, PK01534.3, PK09797.1, PK25282.2, PK14582.1_2, PK05690.1_2, PK24831.1_4, PK10877.1_2, PK02040.2_3, PK12988.1_2, PK05481.1_2, PK11776.1_2, PK11781.2, PK16079.1, PK05481.4, PK00534.2, PK00305.1_3, PK17283.1, PK08050.3, PK12739.1, PK17354.1_3, PK02296.3, PK08962.1,
PK09669.1_2, PK03729.2, PK22481.1, PK24522.1, PK12464.1_3, PK24674.1_6, PK05866.3, PK11596.1, PK07997.1_3, PK21104.1, PK09276.1_2, PK17190.2, PK09321.2, PK19485.1, PK19229.1_6, PK02234.2, PK29173.1, PK05665.1, PK07404.2, PK04759.4, PK21702.1_2, PK28950.1_2, PK28475.1, PK11781.1, PK20029.1,
PK13414.3, PK28317.1, PK09669.1, PK01297.1_2, PK14215.1_2, PK00310.1, PK08723.1_3, PK10983.4_3, PK05231.1, PK26013.1, PK03108.2_2, PK06424.1_2, PK09501.2, PK07027.2, PK07216.1_4, PK15996.7_12, PK05817.1, PK05974.1_4, PK27133.1_2, PK06142.1, PK01455.1_2, PK17496.1_2, PK20470.1, PK05197.2, PK14245.3,
PK23127.1, PK23357.1, PK22518.1, PK27070.1_477, PK25899.1_2, PK22697.1_4, PK04112.3, PK01609.1, PK08962.1_2, PK09256.1, PK15558.2, PK20418.1_2, PK07592.1_4, PK01169.1_2, PK16299.1_103, PK10767.3_3, PK00012.1_3, PK05444.1_2, PK06995.2_2, PK07938.4, PK02465.3, PK07237.1_2, PK10540.1_2, PK15996.8_2, PK14250.1_5,
PK00728.1, PK04317.1_2, PK12904.1, PK10311.1, PK21904.1, PK00186.4, PK09033.2, PK09514.1_4, PK13037.1, PK06612.4, PK17276.1_2, PK06783.2_2, PK29003.1_4, PK29620.1, PK24107.2_2, PK28349.1, PK21014.1_4, PK20032.2_6, PK08963.1_2, PK26920.1, PK13576.2, PK28699.1, PK17327.1_2, PK04518.3, PK09415.2,
PK16211.1, PK29734.1, PK18875.1, PK00256.8, PK04675.1, PK27416.2, PK20400.1, PK26338.3, PK06344.1, PK01556.1_25, PK02677.1_14, PK24522.1_2, PK20923.2, PK01467.2_2, PK05003.1_4, PK29261.1_3, PK03388.3_2, PK02987.2_235, PK22422.1, PK20375.1, PK29187.1, PK07981.1_6, PK11279.2, PK01904.1, PK16213.1,
PK01688.1, PK14023.2, PK06532.1_3, PK20983.1_5, PK15549.1, PK05708.1, PK13490.2_3, PK13576.1, PK19145.1_12, PK05679.2_2, PK04861.6_2, PK26202.1, PK04619.1, PK27824.1, PK10899.1_3, PK27590.1_2, PK07843.1_2, PK06783.3, PK08269.1, PK20554.1_2, PK00515.1, PK14215.1, PK17848.1, PK28221.1, PK01074.2_2,
PK11484.1, PK11965.2_3, PK17823.1_18, PK19454.1, PK06536.1, PK11967.1, PK05679.4, PK05125.1_2, PK14924.2_3, PK22188.1_3, PK17141.1, PK05313.1, PK26791.1, PK05125.1_3, PK12425.1_2, PK08670.1, PK14278.3, PK18809.1, PK23283.1, PK06209.1_2, PK06614.4_70, PK02987.2_251, PK03121.1, PK27265.1, PK07014.1_2,
PK06703.2, PK23963.4, PK05444.1, PK19151.1, PK01459.1, PK06511.4, PK10083.3_2, PK04279.1_2, PK05682.2, PK07329.1, PK00285.1, PK27194.1_3, PK11767.1, PK26578.1_3, PK28155.1, PK06988.3, PK18360.2, PK26834.1_4, PK13728.2, PK01962.2_2, PK07329.1_2, PK23384.1_2, PK15951.1, PK04356.1, PK07599.3,
PK22687.1_3, PK02767.1_3, PK11843.5_2, PK13766.1_2, PK11767.1_2, PK26189.1_2, PK04919.2_2, PK10284.1, PK02397.1_2, PK02987.2_21, PK08884.1_3, PK12179.2, PK14777.1, PK12988.1, PK18697.1_2, PK24671.1_2, PK12655.1, PK09822.1_2, PK18131.2_2, PK06295.1_2, PK03514.1_2, PK16079.2, PK24197.1_2, PK01208.4_3, PK02611.4,
PK00189.1, PK22687.1, PK05003.2_3, PK09083.1_2, PK02987.2_89, PK10334.1, PK10724.1_2, PK22215.1, PK02487.1_4, PK20011.2, PK11811.1, PK02915.4, PK19255.3, PK05022.1_2, PK12382.1, PK04024.1_2, PK08044.2, PK24323.1_6, PK22171.3_2, PK08066.1_3, PK29277.1, PK16708.2_2, PK02487.2, PK01563.1_2, PK28161.1,
PK26022.1, PK24986.1, PK07660.4_2, PK17730.1, PK09752.1, PK14278.14, PK00012.1_2, PK18720.1_2, PK28995.1_5, PK24107.2, PK11940.2, PK19352.1, PK06387.1_5, PK20128.3_2, PK12947.1, PK03478.3, PK16787.1, PK23224.1_2, PK27590.1, PK27070.1_414, PK29311.1_3, PK03108.1, PK27253.1, PK12059.2, PK05881.1,
PK20217.1, PK23362.1_5, PK17976.1, PK12547.1, PK09050.1, PK06320.1_3, PK26928.1_3, PK10748.1, PK05679.3, PK21972.1, PK00366.2, PK27478.1, PK22474.1, PK08006.2, PK08027.1_4, PK08664.1_2, PK06605.1_3, PK29384.1_4, PK00446.1_6, PK15039.1_3, PK08806.1_5, PK18670.1, PK28889.1, PK20418.1, PK07915.1,
PK04513.1_5, PK06751.6, PK20210.1, PK22625.1, PK02548.1_2, PK11994.1_2, PK27866.1, PK10767.3_2, PK00526.1, PK06316.1, PK07277.2, PK13954.2, PK07412.1_2, PK00096.1_3, PK12568.1_2, PK21645.1_2, PK16496.1_2, PK22347.1_2, PK25856.1, PK17763.1, PK13653.1_5, PK27222.1_3, PK07286.1, PK15976.1_2, PK23430.1_4,
PK10287.1_3, PK24069.1, PK20288.1, PK12183.1_2, PK02915.2, PK12525.1_2, PK21909.1_3, PK05679.3_2, PK18222.1_2, PK14214.1, PK13954.1_2, PK24300.1, PK17561.1_2, PK08709.1_2, PK20166.1, PK25602.1, PK14911.1_3, PK15312.3, PK01343.2_2, PK11453.1, PK26836.1_2, PK09393.1_2, PK24107.1_2, PK22821.1, PK10465.2,
PK26636.1, PK19708.3, PK17888.1_4, PK10797.1, PK11243.2, PK02202.1, PK23256.1_2, PK00216.2_2, PK10505.1_3, PK22736.2, PK13275.1_2, PK03387.1, PK14149.2, PK00991.1, PK07784.1, PK11838.1_3, PK19227.1, PK20141.1, PK11363.1_4, PK04704.1_3, PK10471.1_2, PK09899.1_3, PK23085.1, PK24107.1_3, PK05612.5,
PK01119.3, PK13564.1_3, PK13728.1_3, PK17483.1, PK23707.1, PK13607.1, PK02296.3_2, PK15312.2, PK13922.1_2, PK28567.1_2, PK03541.3_2, PK01487.1_127, PK13471.1_2, PK03189.1, PK05612.1, PK21438.1, PK09427.1_4, PK01487.1_320, PK06824.1_4, PK16169.2, PK02204.1_3, PK18169.1, PK02030.1, PK04223.1, PK03893.1,
PK16275.1_2, PK24571.1, PK11934.1, PK22255.2_2, PK10712.4, PK17611.1_2, PK22659.1_2, PK13668.1, PK19234.1, PK17111.1, PK13742.1, PK11158.2, PK24571.1_2, PK14672.1_3, PK13136.6, PK00600.1_2, PK21680.1, PK12753.1, PK06048.3, PK10000.1, PK02611.2_2, PK17369.1_23, PK21874.1, PK19364.2, PK25149.1_4,
PK24299.1, PK01823.1, PK18943.1_2, PK29871.1, PK18471.1_2, PK01507.1_2, PK29230.1, PK15290.1, PK08006.1_2, PK05679.2, PK27180.1, PK28525.1, PK15896.1, PK16250.2_17, PK26636.1_2, PK04341.1_6, PK18109.1, PK22688.1_3, PK12456.1_2, PK17004.1, PK10773.1_2, PK10720.2_3, PK11261.2_2, PK15022.1_3, PK10822.1,
PK10526.1_2, PK19590.1_2, PK01896.1, PK06674.1, PK10492.2, PK07761.1, PK02694.1_2, PK02666.1_2, PK28686.1_2, PK11522.1, PK06401.2, PK05533.2_3, PK17359.1, PK18659.1, PK11535.1, PK01078.1_2, PK02592.1_2, PK14625.1_5, PK07216.1_3, PK11287.2, PK22690.1_3, PK03758.2_2, PK02987.4_99, PK26692.1, PK06536.1_14,
PK12881.1, PK00543.1_3, PK26598.1, PK16578.2, PK13364.1, PK18829.1, PK12425.2_2, PK13607.2, PK26994.1_2, PK12885.1_2, PK10054.1, PK25042.1, PK23785.1, PK16081.1, PK29488.1, PK02987.4_292, PK22384.2, PK12525.2_2, PK08806.1_3, PK13165.2, PK13490.1_2, PK27582.1, PK13914.3, PK13970.1, PK04731.1,
PK07796.1, PK23861.1, PK16650.1_3, PK15261.1, PK07157.1, PK11357.2_2, PK15927.4, PK00336.1_2, PK20217.1_2, PK18468.1, PK11381.2_2, PK08036.1_4, PK00435.1, PK06344.3, PK24599.2, PK06840.1_3, PK22650.1_3, PK18056.1, PK19012.1_3, PK23349.1_3, PK15270.1_3, PK23764.1, PK06903.2, PK08038.1, PK22404.1,
PK22014.1_4, PK26754.1, PK17892.2, PK06106.1, PK20169.1, PK10983.5_3, PK04112.1, PK11121.1_2, PK00262.1, PK05555.6_2, PK05400.1_3, PK27656.1_2, PK27778.1_2, PK14860.1, PK23498.1_2, PK02326.1, PK01896.2_2, PK06995.1_3, PK12629.1_3, PK27070.1_189, PK05679.1, PK19496.1_3, PK23949.1, PK11206.1_2, PK07901.1,
PK25066.1_2, PK19736.1_3, PK03944.3_3, PK08083.2_2, PK06904.3, PK28418.1_22, PK27672.1_3, PK12560.1, PK25395.1, PK01380.2_3, PK19698.1_2, PK27146.1, PK17757.1_3, PK07345.1_2, PK18286.1, PK29509.1_2, PK15991.3, PK16299.1_359, PK03002.1_2, PK18169.1_2, PK21693.1_2, PK06444.1_2, PK26765.2, PK16299.1_32, PK17561.1,
PK18720.1, PK08846.1_2, PK00349.1, PK14628.1_3, PK19698.1, PK07216.2_2, PK09773.1_2, PK21109.1, PK20428.1_2, PK13165.1_2, PK05481.3, PK04437.1_13, PK01145.2, PK03171.1, PK17197.1_5, PK28336.1_2, PK02042.1_4, PK25899.1, PK14393.3_2, PK14393.1_4, PK01556.1_13, PK05493.1, PK28703.1, PK26022.1_2, PK09089.1_3,
PK28617.1, PK08590.1_3, PK03568.2_2, PK00394.2_2, PK11650.1, PK07746.1, PK11357.2_4, PK08174.1_2, PK16697.1, PK10608.3, PK05974.1_3, PK25108.1, PK11571.1_3, PK17833.1, PK12622.1, PK20050.1, PK12899.1, PK23362.1_3, PK19015.1_4, PK10789.1, PK22167.1, PK18549.2_11, PK01829.2, PK04218.1_2, PK19327.1_4,
PK01467.1_2, PK29311.1_2, PK15558.1_2, PK17730.1_2, PK28221.1_2, PK07950.1_3, PK19047.1, PK24134.2, PK00576.1, PK05555.6, PK03987.1_2, PK18222.1_3, PK16186.1, PK11035.1, PK04855.2, PK08709.1_4, PK27722.1, PK16277.1, PK06818.2, PK12425.2, PK23785.1_2, PK26856.1_2, PK11016.1, PK15703.1_2, PK05761.1,
PK08269.1_4, PK19949.1, PK29253.1_2, PK00439.2, PK03167.1_3, PK15338.1_2, PK19145.1_13, PK24831.1_2, PK17472.1_2, PK00600.2, PK21993.1, PK23013.1, PK17872.1_3, PK19192.1_5, PK02639.2, PK21014.1_3, PK10167.1_4, PK27153.1, PK02999.2, PK08645.1, PK09655.1_4, PK03137.1_2, PK02084.1, PK00285.2_2, PK17707.1_40,
PK05519.1_3, PK10827.1_2, PK19501.2, PK14625.1_3, PK25066.1, PK10672.2_2, PK03905.2_6, PK04191.1, PK16572.2, PK00525.2, PK08693.1, PK10877.2, PK12853.1_2, PK22283.1, PK29719.1, PK15092.7, PK06039.1, PK05577.1_3, PK16496.2, PK14283.1_4, PK10923.1, PK22230.1, PK20931.1_2, PK16299.1_298, PK17767.1,
PK04821.1_2, PK08617.1, PK27478.1_2, PK24986.1_2, PK01380.3_2, PK02987.2_249, PK19851.1_2, PK13641.1, PK04997.1_3, PK10122.2, PK19708.1_2, PK05767.1_3, PK04042.8, PK12059.1_2, PK01556.1_19, PK01228.6_2, PK06211.2_2, PK12568.1, PK12393.2_4, PK06696.1
